XMP biosynthesis via de novo pathway in Folsomia candida

Class: Purine metabolism. Proteins placed by automatic annotation (unreviewed entries).

Sub-pathway: XMP from IMP
Step 1 of 1: IMP dehydrogenase (EC 1.1.1.205). Genes: Fcan01_14419 (A0A226DZ62)
  IMP + NAD(+) + H2O = XMP + NADH + H(+) [RHEA:11708]
